Fructose and mannose metabolism in Lactobacillus oligofermentans DSM 15707 LMG 22743
Subsystem of AGORA2 Lactobacillus oligofermentans DSM 15707 LMG 22743, a genome-scale metabolic model of Lactobacillus oligofermentans DSM 15707 LMG 22743, version 2.01. It holds 6 reactions and 8 genes.
Reactions are grouped by the subsystem they have in other AGORA2 strains.

1. Alpha-galactosidase (EC 3.2.1.22)
   H2O + mannotriose (beta-1,4) ⇌ D-Galactose + Melibiose  (cytoplasm)
   Genes: FC70_RS05420 or FC70_RS05430

2. Phosphomannomutase, EC 5.4.2.8
   D-Mannose 1-phosphate ⇌ D-Mannose 6-phosphate  (cytoplasm)
   Genes: FC70_RS01425

3. Mannose-6-Phosphate Isomerase, EC 5.3.1.8
   D-Mannose 6-phosphate ⇌ D-Fructose 6-phosphate  (cytoplasm)
   Genes: FC70_RS02550 or FC70_RS03505

4. D-Fructose-6-phosphate D-erythrose-4-phosphate-lyase, EC 4.1.2.22
   D-Fructose 6-phosphate + phosphate → Acetyl phosphate + D-Erythrose 4-phosphate + H2O  (cytoplasm)
   Genes: FC70_RS05285

5. xylose isomerase, EC 5.3.1.5
   D-glucose ⇌ D-Fructose  (cytoplasm)
   Genes: FC70_RS04740

6. Hexokinase (D-Fructose:ATP), EC 2.7.1.1, 2.7.1.4
   ATP + D-Fructose → ADP + D-Fructose 6-phosphate + H+  (cytoplasm)
   Genes: FC70_RS05445